Pathway: Biosynthesis of various plant secondary metabolites - Piscibacter tructae 9N8
KEGG pathway ptra00999
Organism: Piscibacter tructae 9N8
Derived from the reference map by orthology, which does not show that the pathway is active here.
Only part of this genome's gene assignments is listed here.
Class: Metabolism > Biosynthesis of other secondary metabolites

[Reactions]
  L-Methionine => S-Adenosyl-L-methionine. Orthophosphate + Diphosphate + S-Adenosyl-L-methionine <=> ATP + L-Methionine + H2O (R00177, EC 2.5.1.6). Catalysed by S-adenosylmethionine synthetase: metK (F9N8_15550).
